Peptidoglycan biosynthesis in Streptomyces hundungensis

Class: Cell wall biogenesis. Proteins placed by automatic annotation (unreviewed entries).

Member: D-alanine--D-alanine ligase (EC 6.3.2.4). Genes: ddl (DWB77_02322, A0A387H8N6)
  2 D-alanine + ATP = D-alanyl-D-alanine + ADP + phosphate + H(+) [RHEA:11224]
Member: UDP-N-acetylmuramate dehydrogenase (EC 1.3.1.98). Genes: murB (DWB77_03244, A0A387HB72)
  UDP-N-acetyl-alpha-D-muramate + NADP(+) = UDP-N-acetyl-3-O-(1-carboxyvinyl)-alpha-D-glucosamine + NADPH + H(+) [RHEA:12248]
Member: UDP-N-acetylmuramoyl-L-alanine--D-glutamate ligase (EC 6.3.2.9). Genes: murD (DWB77_05645, A0A387HIV2)
  UDP-N-acetyl-alpha-D-muramoyl-L-alanine + D-glutamate + ATP = UDP-N-acetyl-alpha-D-muramoyl-L-alanyl-D-glutamate + ADP + phosphate + H(+) [RHEA:16429]
Member: UDP-N-acetylglucosamine 1-carboxyvinyltransferase (EC 2.5.1.7). Genes: murAA_2 (DWB77_04747, A0A387HPT2)
  phosphoenolpyruvate + UDP-N-acetyl-alpha-D-glucosamine = UDP-N-acetyl-3-O-(1-carboxyvinyl)-alpha-D-glucosamine + phosphate [RHEA:18681]
Member: UDP-N-acetylmuramate--L-alanine ligase (EC 6.3.2.8). Genes: murC (DWB77_01824, A0A387H7A2)
  UDP-N-acetyl-alpha-D-muramate + L-alanine + ATP = UDP-N-acetyl-alpha-D-muramoyl-L-alanine + ADP + phosphate + H(+) [RHEA:23372]
Member: UDP-N-acetylmuramoyl-L-alanyl-D-glutamate--2,6-diaminopimelate ligase (EC 6.3.2.13). Genes: murE_1 (DWB77_05642, A0A387HHV8), murE_2 (DWB77_07372, A0A387HMP3)
  UDP-N-acetyl-alpha-D-muramoyl-L-alanyl-D-glutamate + meso-2,6-diaminopimelate + ATP = UDP-N-acetyl-alpha-D-muramoyl-L-alanyl-gamma-D-glutamyl-meso-2,6-diaminopimelate + ADP + phosphate + H(+) [RHEA:23676]
Member: UDP-N-acetylmuramoyl-tripeptide--D-alanyl-D-alanine ligase (EC 6.3.2.10). Genes: murF_1 (DWB77_05643, A0A387HRB6)
  D-alanyl-D-alanine + UDP-N-acetyl-alpha-D-muramoyl-L-alanyl-gamma-D-glutamyl-meso-2,6-diaminopimelate + ATP = UDP-N-acetyl-alpha-D-muramoyl-L-alanyl-gamma-D-glutamyl-meso-2,6-diaminopimeloyl-D-alanyl-D-alanine + ADP + phosphate + H(+) [RHEA:28374]
Member: phospho-N-acetylmuramoyl-pentapeptide-transferase (EC 2.7.8.13). Genes: mraY (DWB77_05644, A0A387HQF4)
  UDP-N-acetyl-alpha-D-muramoyl-L-alanyl-gamma-D-glutamyl-meso-2,6-diaminopimeloyl-D-alanyl-D-alanine + di-trans,octa-cis-undecaprenyl phosphate = di-trans,octa-cis-undecaprenyl diphospho-N-acetyl-alpha-D-muramoyl-L-alanyl-D-glutamyl-meso-2,6-diaminopimeloyl-D-alanyl-D-alanine + UMP [RHEA:28386]
Member: undecaprenyldiphospho-muramoylpentapeptide beta-N-acetylglucosaminyltransferase (EC 2.4.1.227). Genes: murG_2 (DWB77_02506, A0A387H965), murG_3 (DWB77_05647, A0A387HL69)
  di-trans,octa-cis-undecaprenyl diphospho-N-acetyl-alpha-D-muramoyl-L-alanyl-D-glutamyl-meso-2,6-diaminopimeloyl-D-alanyl-D-alanine + UDP-N-acetyl-alpha-D-glucosamine = di-trans,octa-cis-undecaprenyl diphospho-[N-acetyl-alpha-D-glucosaminyl-(1->4)]-N-acetyl-alpha-D-muramoyl-L-alanyl-D-glutamyl-meso-2,6-diaminopimeloyl-D-alanyl-D-alanine + UDP + H(+) [RHEA:31227]
Member: lipid II isoglutaminyl synthase (glutamine-hydrolyzing) (EC 6.3.5.13); glutaminase (EC 3.5.1.2). Genes: cobB_4 (DWB77_06494, A0A387HNH0)
  beta-D-GlcNAc-(1->4)-Mur2Ac(oyl-L-Ala-gamma-D-Glu-L-Lys-D-Ala-D-Ala)-di-trans,octa-cis-undecaprenyl diphosphate + L-glutamine + ATP + H2O = beta-D-GlcNAc-(1->4)-Mur2Ac(oyl-L-Ala-D-isoglutaminyl-L-Lys-D-Ala-D-Ala)-di-trans,octa-cis-undecaprenyl diphosphate + L-glutamate + ADP + phosphate + H(+) [RHEA:57928]
  L-glutamine + H2O = L-glutamate + NH4(+) [RHEA:15889]
Member: lipid II isoglutaminyl synthase (glutamine-hydrolyzing) (EC 6.3.5.13). Genes: murF_2 (DWB77_06495, A0A387HRG0)
  beta-D-GlcNAc-(1->4)-Mur2Ac(oyl-L-Ala-gamma-D-Glu-L-Lys-D-Ala-D-Ala)-di-trans,octa-cis-undecaprenyl diphosphate + L-glutamine + ATP + H2O = beta-D-GlcNAc-(1->4)-Mur2Ac(oyl-L-Ala-D-isoglutaminyl-L-Lys-D-Ala-D-Ala)-di-trans,octa-cis-undecaprenyl diphosphate + L-glutamate + ADP + phosphate + H(+) [RHEA:57928]
  beta-D-GlcNAc-(1->4)-Mur2Ac(oyl-L-Ala-gamma-D-Glu-L-Lys-D-Ala-D-Ala)-di-trans,octa-cis-undecaprenyl diphosphate + ATP = beta-D-GlcNAc-(1->4)-Mur2Ac(oyl-L-Ala-gamma-D-O-P-Glu-L-Lys-D-Ala-D-Ala)-di-trans,octa-cis-undecaprenyl diphosphate + ADP [RHEA:59488]
  beta-D-GlcNAc-(1->4)-Mur2Ac(oyl-L-Ala-gamma-D-O-P-Glu-L-Lys-D-Ala-D-Ala)-di-trans,octa-cis-undecaprenyl diphosphate + NH4(+) = beta-D-GlcNAc-(1->4)-Mur2Ac(oyl-L-Ala-D-isoglutaminyl-L-Lys-D-Ala-D-Ala)-di-trans,octa-cis-undecaprenyl diphosphate + phosphate + H(+) [RHEA:57932]
Other members. Genes: ldtB_1 (DWB77_02440, A0A387HA81), DWB77_03049 (A0A387HE41), ldtB_3 (DWB77_02981, A0A387HEZ1), lppS (DWB77_01655, A0A387HF35), ldtB_2 (DWB77_02441, A0A387HHF0), DWB77_03178 (A0A387HJJ8), ldtB_5 (DWB77_05577, A0A387HKY8), ldtB_4 (DWB77_04459, A0A387HN80)
